# RNA biosynthesis > transcriptional regulation > bZIP  transcription factor superfamily > TGA transcription factor activity

Organism: Digitaria exilis
Source: MapMan bin assignment (PLAZA 5.0)

RNA biosynthesis > transcriptional regulation > bZIP  transcription factor superfamily > TGA transcription factor activity > transcription factor (TGA) (33):
- Dexi1A01G0007770
- Dexi1B01G0007580
- Dexi2A01G0013790
- Dexi2A01G0021520
- Dexi2A01G0037140
- Dexi2B01G0012870
- Dexi2B01G0020090
- Dexi2B01G0036130
- Dexi3A01G0003200
- Dexi3A01G0020310
- Dexi3A01G0022420
- Dexi3B01G0003240
- Dexi3B01G0020820
- Dexi3B01G0023140
- Dexi4A01G0010870
- Dexi4A01G0017610
- Dexi4B01G0011160
- Dexi4B01G0017260
- Dexi5A01G0013260
- Dexi5A01G0030150
- Dexi5A01G0033170
- Dexi5B01G0013530
- Dexi5B01G0030480
- Dexi5B01G0033350
- Dexi6A01G0005770
- Dexi6B01G0005370
- Dexi7A01G0020270
- Dexi7B01G0021000
- Dexi8A01G0003180
- Dexi8B01G0002840
- Dexi9A01G0037420
- Dexi9B01G0036240
- Dexi9B01G0036250

RNA biosynthesis > transcriptional regulation > bZIP  transcription factor superfamily > TGA transcription factor activity > transcriptional co-activator (BOP) (6):
- Dexi3A01G0002380
- Dexi5B01G0038460
- Dexi3B01G0002460
- Dexi8B01G0002290
- Dexi8A01G0002490
- Dexi5A01G0038700

Identifier: 15.5.4.4
Parent bin: RNA biosynthesis > transcriptional regulation > bZIP  transcription factor superfamily
Child terms with annotated genes: RNA biosynthesis > transcriptional regulation > bZIP  transcription factor superfamily > TGA transcription factor activity > transcription factor (TGA) (33); RNA biosynthesis > transcriptional regulation > bZIP  transcription factor superfamily > TGA transcription factor activity > transcriptional co-activator (BOP) (6)
